Quorum sensing - Vreelandella alkaliphila
KEGG pathway halk02024
Organism: Vreelandella alkaliphila (Prokaryotes > Bacteria > other Gammaproteobacteria > Vreelandella)
The steps and any description are KEGG's general ones. This genome's genes are matched to them by orthology.
Class: Cellular Processes > Cellular community - prokaryotes

Quorum sensing (QS) is a regulatory system that allows bacteria to share information about cell density and adjust gene expression accordingly. All QS bacteria produce and release chemical signal molecules called autoinducers (AIs) that increase in concentration as a function of cell density. The most commonly studied AIs belong to one of the following three categories: acylated homoserine lactones, also referred to as AI-1, used by Gram-negative bacteria; peptide signals, used by Gram-positive bacteria; and AI-2, used by both Gram-negative and Gram-positive bacteria. QS can be divided into at least 4 steps: production of AIs by the bacterial cell; release of AIs, either actively or passively, into the surrounding environment; recognition of AIs by specific receptors; and leading to changes in gene regulation once they exceed a threshold concentration. The processes controlled by QS include virulence, competence, conjugation, antibiotic production, motility, sporulation, and biofilm formation.

Interactions and regulation (reference wiring, genes placed by orthology):
* CUU95_06100 [qseC]/CUU95_12250 [qseC] activates CUU95_06105 [qseB]/CUU95_12245 [qseB] by phosphorylation.
* CUU95_06105 [qseB]/CUU95_12245 [qseB] induces expression of CUU95_05340 [flhD] and CUU95_05335 [flhC].
* CUU95_10360 [luxS] is linked to R-THMF (relation type not given).

Genes:
* CUU95_10360: S-ribosylhomocysteine lyase [K07173; EC 4.4.1.21]
* CUU95_13200: RNA chaperone Hfq [K03666]
* CUU95_13995: anthranilate synthase component I [K01657; EC 4.1.3.27]
* CUU95_13990: type 1 glutamine amidotransferase [K01658; EC 4.1.3.27]
* CUU95_18115: anthranilate/aminodeoxychorismate synthase component II [K01658; EC 4.1.3.27]
* CUU95_03285: 3-deoxy-7-phosphoheptulonate synthase [K01626; EC 2.5.1.54]
* CUU95_13885: 3-deoxy-7-phosphoheptulonate synthase [K01626; EC 2.5.1.54]
* CUU95_08500: PhzF family phenazine biosynthesis protein [K06998; EC 5.3.3.17]
* CUU95_06100: two-component sensor histidine kinase [K07645; EC 2.7.13.3]
* CUU95_12250: two-component sensor histidine kinase [K07645; EC 2.7.13.3]
* CUU95_06105: DNA-binding response regulator [K07666]
* CUU95_12245: DNA-binding response regulator [K07666]
* CUU95_05340: flagellar transcriptional regulator FlhD [K02403]
* CUU95_05335: flagellar transcriptional regulator FlhC [K02402]
* CUU95_09495: glutamate decarboxylase [K01580; EC 4.1.1.15]
* CUU95_05105: amino acid ABC transporter substrate-binding protein [K01999]
* CUU95_14065: ABC transporter permease [K01999]
* CUU95_17700: ABC transporter permease [K01999]
* CUU95_05095: branched-chain amino acid ABC transporter permease [K01997]
* CUU95_14070: branched-chain amino acid ABC transporter permease [K01997]
* CUU95_05100: branched-chain amino acid ABC transporter permease [K01998]
* CUU95_14075: branched-chain amino acid ABC transporter permease [K01998]
* CUU95_05085: ABC transporter ATP-binding protein [K01995]
* CUU95_14055: ABC transporter ATP-binding protein [K01995]
* CUU95_05090: ABC transporter ATP-binding protein [K01996]
* CUU95_14060: ABC transporter ATP-binding protein [K01996]
* CUU95_17890: long-chain fatty acid--CoA ligase [K01897; EC 6.2.1.3]
* CUU95_15350: transcriptional repressor [K09823]
* CUU95_01300: GTP cyclohydrolase II RibA [K01497; EC 3.5.4.25]
* ribA (CUU95_06895): GTP cyclohydrolase II [K01497; EC 3.5.4.25]
* ribD (CUU95_12280): riboflavin biosynthesis protein RibD [K11752; EC 3.5.4.26, 1.1.1.193]
* CUU95_01225: RND transporter [K18139]
* CUU95_00800: nickel ABC transporter substrate-binding protein [K02035]
* CUU95_02725: peptide ABC transporter substrate-binding protein [K02035]
* CUU95_03135: ABC transporter substrate-binding protein [K02035]
* CUU95_08090: peptide ABC transporter substrate-binding protein [K02035]
* CUU95_16690: nickel/dipeptide/oligopeptide ABC transporter substrate-binding protein [K02035]
* CUU95_00805: ABC transporter permease [K02033]
* CUU95_02730: ABC transporter permease [K02033]
* CUU95_03140: ABC transporter permease [K02033, K02034]
* CUU95_08085: ABC transporter permease [K02033]
* CUU95_16695: ABC transporter permease [K02033]
* CUU95_00810: ABC transporter permease [K02034]
* CUU95_02735: ABC transporter permease [K02034]
* CUU95_08080: ABC transporter permease [K02034]
* CUU95_16700: ABC transporter permease [K02034]
* CUU95_00815: ABC transporter ATP-binding protein [K02031]
* CUU95_02740: microcin ABC transporter ATP-binding protein [K02031, K02032]
* CUU95_03125: dipeptide/oligopeptide/nickel ABC transporter ATP-binding protein [K02031]
* CUU95_08095: glutathione ABC transporter ATP-binding protein GsiA [K02031, K02032]
* CUU95_16705: ABC transporter ATP-binding protein [K02031]
* CUU95_16710: ABC transporter ATP-binding protein [K02032]
* CUU95_05890: membrane protein insertase YidC [K03217]
* secE (CUU95_05040): preprotein translocase subunit SecE [K03073]
* CUU95_04220: preprotein translocase subunit SecG [K03075]
* CUU95_04875: preprotein translocase subunit SecY [K03076]
* CUU95_02830: preprotein translocase subunit YajC [K03210]
* CUU95_13615: preprotein translocase subunit SecA [K03070; EC 7.4.2.8]
* CUU95_03525: signal recognition particle-docking protein FtsY [K03110]
* CUU95_05720: protein-export chaperone SecB [K03071]
* CUU95_03685: signal recognition particle protein [K03106; EC 3.6.5.4]

Compounds on the reference map, across all species:
Oxygen; Orthophosphate; Sulfate; Succinate semialdehyde; 4-Aminobutanoate; L-Noradrenaline; L-Adrenaline; L-Fucose; N-Butyryl-L-homoserine lactone; N-(3-Oxooctanoyl)homoserine lactone; N-Heptanoylhomoserine lactone; N-(3-Hydroxy-7-cis-tetradecenoyl)homoserine lactone; 2-Heptyl-3-hydroxy-quinolone; AI-2; 3',5'-Cyclic diGMP; CAI-1; N-Acyl-L-homoserine lactone; cis-11-Methyl-2-dodecenoic acid; 2-Heptyl-4(1H)-quinolone; N-(4-Coumaroyl)-L-homoserine lactone; (4S)-4-Hydroxy-5-phosphooxypentane-2,3-dione; N-(3-Hydroxybutanoyl)-L-homoserine lactone; N-Hexanoyl-L-homoserine lactone; N-(3-Oxohexanoyl)-L-homoserine lactone; N-Octanoyl-L-homoserine lactone; N-3-Hydroxyoctanoyl-L-homoserine lactone; N-3-Oxo-dodecanoyl-L-homoserine lactone; cis-2-Dodecenoic acid; AIP-1; CSP; CSP; Blp; SHP2; SHP3; cCF10; iCF10; cAD1; iAD1; ComX pheromone; PhrA pentapeptide; PhrC pentapeptide; PhrE pentapeptide; PhrF pentapeptide; PhrG pentapeptide; PhrH pentapeptide; PhrK pentapeptide; NprX peptide; PapR peptide; AIP-2; AIP-3; AIP-4; AgrD peptide; AgrD1 peptide; GBAP; R-THMF

Related pathways:
* Phenazine biosynthesis; Flagellar assembly
